One subsystem of EMBL GEMs Methyloprofundus sedimenti WF1, a genome-scale metabolic model of Methyloprofundus sedimenti WF1: 19 reactions and 19 genes.
The model file names no subsystems; reactions are grouped by the subsystem or pathway that their identifiers have in BiGG, VMH, KEGG or MetaCyc, so a group may be only a fragment of its pathway.

- D-Erythrose 4-phosphate + H2O + Phosphoenolpyruvate → 2-Dehydro-3-deoxy-D-arabino-heptonate 7-phosphate + Phosphate in the cytosol. 3-deoxy-D-arabino-heptulosonate 7-phosphate synthetase (EC 2.5.1.54), encoded by WP_080521451.1.
- 2-Dehydro-3-deoxy-D-arabino-heptonate 7-phosphate → 3-Dehydroquinate + Phosphate in the cytosol. 3-dehydroquinate synthase (EC 4.2.3.4), encoded by WP_080524392.1.
- 3-Dehydroquinate → 3-Dehydroshikimate + H2O in the cytosol. 3-dehydroquinate dehydratase, irreversible (EC 4.2.1.10), encoded by WP_080523517.1.
- 3-Dehydroshikimate + H+ + NADPH ⇌ NADP+ + Shikimate in the cytosol. Shikimate dehydrogenase (EC 1.1.1.282), encoded by WP_080524480.1.
- ATP + Shikimate → ADP + H+ + Shikimate 5-phosphate in the cytosol. Shikimate kinase (EC 2.7.1.71), encoded by WP_080524393.1.
- Phosphoenolpyruvate + Shikimate 5-phosphate ⇌ 5-O-(1-Carboxyvinyl)-3-phosphoshikimate + Phosphate in the cytosol. 3-phosphoshikimate 1-carboxyvinyltransferase (EC 2.5.1.19), encoded by WP_080522132.1.
- 5-O-(1-Carboxyvinyl)-3-phosphoshikimate → Chorismate + Phosphate in the cytosol. Chorismate synthase (EC 4.2.3.5), encoded by WP_080522291.1.
- Chorismate + L-Glutamine → Anthranilate + L-Glutamate + H+ + Pyruvate in the cytosol. Anthranilate synthase (EC 4.1.3.27), encoded by WP_080522336.1 or (WP_080521182.1 and WP_080521183.1).
- Anthranilate + 5-Phospho-alpha-D-ribose 1-diphosphate → Diphosphate + N-(5-Phospho-D-ribosyl)anthranilate in the cytosol. Anthranilate phosphoribosyltransferase (EC 2.4.2.18), encoded by WP_080521184.1 or WP_080522336.1.
- N-(5-Phospho-D-ribosyl)anthranilate → 1-(2-Carboxyphenylamino)-1-deoxy-D-ribulose 5-phosphate in the cytosol. Phosphoribosylanthranilate isomerase (irreversible) (EC 5.3.1.24), encoded by WP_080522265.1.
- 1-(2-Carboxyphenylamino)-1-deoxy-D-ribulose 5-phosphate + H+ → C'-(3-Indolyl)-glycerol 3-phosphate + CO2 + H2O in the cytosol. Indole-3-glycerol-phosphate synthase (EC 4.1.1.48), encoded by WP_080521185.1.
- C'-(3-Indolyl)-glycerol 3-phosphate + L-Serine → Glyceraldehyde 3-phosphate + H2O + L-Tryptophan in the cytosol. Tryptophan synthase (indoleglycerol phosphate) (EC 4.2.1.20), encoded by WP_080522263.1 and WP_080522264.1.
- C'-(3-Indolyl)-glycerol 3-phosphate → Glyceraldehyde 3-phosphate + Indole in the cytosol. Tryptophan synthase (indoleglycerol phosphate) (EC 4.2.1.20), encoded by WP_080522263.1.
- Indole + L-Serine → H2O + L-Tryptophan in the cytosol. Tryptophan synthase (indole) (EC 4.2.1.20), encoded by WP_080522264.1.
- 2-Oxoglutarate + L-Phenylalanine ⇌ L-Glutamate + Phenylpyruvate in the cytosol. Phenylalanine transaminase (EC 2.6.1.9), encoded by WP_080521250.1 or WP_080522131.1 or WP_080522141.1.
- 2-Oxoglutarate + L-Tyrosine ⇌ 3-(4-Hydroxyphenyl)pyruvate + L-Glutamate in the cytosol. Tyrosine transaminase (EC 2.6.1.1, 2.6.1.5, 2.6.1.57), encoded by WP_080522131.1 or WP_080522141.1.
- Chorismate → Prephenate in the cytosol. Chorismate mutase (EC 5.4.99.5), encoded by WP_080522130.1.
- NAD+ + Prephenate → 3-(4-Hydroxyphenyl)pyruvate + CO2 + NADH in the cytosol. Prephenate dehydrogenase (EC 1.3.1.12), encoded by WP_080522132.1.
- H+ + Prephenate → CO2 + H2O + Phenylpyruvate in the cytosol. Prephenate dehydratase (EC 4.2.1.91), encoded by WP_080522130.1.

Subsystem: Tyrosine, Tryptophan, and Phenylalanine Metabolism